# Viral life cycle - HIV-1 - Sphingobium chlorophenolicum
KEGG pathway sch03250
Organism: Sphingobium chlorophenolicum (Prokaryotes > Bacteria > Alphaproteobacteria > Sphingobium)
The steps and any description are KEGG's general ones. This genome's genes are matched to them by orthology.
Class: Genetic Information Processing > Information processing in viruses

Genes
* Sphch_0002: peptidyl-prolyl cis-trans isomerase cyclophilin type [K03767; EC 5.2.1.8]
* Sphch_1781: peptidyl-prolyl cis-trans isomerase cyclophilin type [K03767; EC 5.2.1.8]
* Sphch_3983: peptidyl-prolyl cis-trans isomerase cyclophilin type [K03767; EC 5.2.1.8]
